MapMan bin: External stimuli response > temperature > heat response
Species: Lupinus albus
Database: MapMan bin assignment (PLAZA 5.0)
Identifier: 26.4.2
Parent bin: External stimuli response > temperature
Child terms with annotated genes: External stimuli response > temperature > heat response > transcriptional regulator (HsfA1) (4); External stimuli response > temperature > heat response > monogalactosyldiacylglycerol lipase (HIL1) (1); External stimuli response > temperature > heat response > cytosolic chaperone (Hsp101) (1); External stimuli response > temperature > heat response > organellar chaperone (Clp-p/Clp-m) (3)

External stimuli response > temperature > heat response > transcriptional regulator (HsfA1) (4):
- Lalb_Chr03g0024391
- Lalb_Chr05g0228771
- Lalb_Chr16g0381201
- Lalb_Chr16g0392081

External stimuli response > temperature > heat response > monogalactosyldiacylglycerol lipase (HIL1) (1):
- Lalb_Chr03g0036871

External stimuli response > temperature > heat response > cytosolic chaperone (Hsp101) (1):
- Lalb_Chr13g0302911

External stimuli response > temperature > heat response > organellar chaperone (Clp-p/Clp-m) (3):
Lalb_Chr02g0159021 Lalb_Chr10g0093191 Lalb_Chr23g0268281
